L-leucine biosynthesis in Oceanispirochaeta crateris

Class: Amino-acid biosynthesis. Proteins placed by automatic annotation (unreviewed entries).

Sub-pathway: L-leucine from 3-methyl-2-oxobutanoate
Step 1 of 4: 2-isopropylmalate synthase (EC 2.3.3.13). Genes: leuA (EXM22_01105, A0A5C1QJ96)
  3-methyl-2-oxobutanoate + acetyl-CoA + H2O = (2S)-2-isopropylmalate + CoA + H(+) [RHEA:21524]
Step 2 of 4: 3-isopropylmalate dehydratase (EC 4.2.1.33). Genes: leuD (EXM22_13840, A0A5C1QNA9), leuC (EXM22_12765, A0A5C1QNM3), leuC (EXM22_13835, A0A5C1QR31)
  (2R,3S)-3-isopropylmalate = (2S)-2-isopropylmalate [RHEA:32287]
Step 3 of 4: 3-isopropylmalate dehydrogenase (EC 1.1.1.85). Genes: leuB (EXM22_01110, A0A5C1QF20)
  (2R,3S)-3-isopropylmalate + NAD(+) = 4-methyl-2-oxopentanoate + CO2 + NADH [RHEA:32271]
